chitin degradation II (Vibrio)

Organism: Linum usitatissimum
Source: FlaxCyc enzyme list, placed on PMN pathways by enzyme name (computationally predicted pathway/genome database)

Reactions in order:
1. chitin + H2O => 2 chitodextrin (EC 3.2.1.14; 3.2.1.14-RXN)
   enzyme: endochitinase, encoded by LUS10040419.G, LUS10040420.G, LUS10019060.G, LUS10024366.G, LUS10024367.G, LUS10024368.G, LUS10024369.G, LUS10039317.G, LUS10009968.G, LUS10000217.G, LUS10019601.G, LUS10038718.G, LUS10038719.G, LUS10003585.G, LUS10003586.G, LUS10003587.G, LUS10000453.G, LUS10000193.G, LUS10020338.G, LUS10028378.G, LUS10018329.G, LUS10027560.G, LUS10038478.G, LUS10028377.G, LUS10010137.G, LUS10032794.G, LUS10017124.G, LUS10009215.G, LUS10009216.G, LUS10022997.G, LUS10023534.G, LUS10023535.G, LUS10032626.G, LUS10041828.G, LUS10041830.G, LUS10031949.G, LUS10041829.G, LUS10041831.G, LUS10035621.G, LUS10035618.G, LUS10035620.G, LUS10035624.G, LUS10035625.G, LUS10023333.G, LUS10036310.G, LUS10036311.G, LUS10036315.G, LUS10003408.G, LUS10036306.G, LUS10001868.G, LUS10000981.G, LUS10005172.G, LUS10010860.G, LUS10010861.G, LUS10010862.G, LUS10010863.G, LUS10010864.G, LUS10010866.G, LUS10037984.G, LUS10037985.G, LUS10038026.G, LUS10015147.G, LUS10014253.G, LUS10039764.G, LUS10033891.G, LUS10033892.G, LUS10003226.G, LUS10003227.G, LUS10003230.G, LUS10003231.G, LUS10040021.G
2. a chitodextrin [out] => a chitodextrin [in] (TRANS-RXN-323)
   no enzyme is linked to this step in the database
3. a chitodextrin + n H2O => n N,N'-diacetylchitobiose + N,N',N''-triacetylchitotriose (EC 3.2.1.202; RXN-12623)
   no enzyme is linked to this step in the database
4. N,N',N''-triacetylchitotriose + H2O => N,N'-diacetylchitobiose + N-acetyl-D-glucosamine (EC 3.2.1.52; RXN-12626)
   no enzyme is linked to this step in the database
5. N,N'-diacetylchitobiose + H2O => 2 N-acetyl-D-glucosamine (EC 3.2.1.52; RXN-12625)
   no enzyme is linked to this step in the database
   follows step 3

Genes (71): LUS10040419.G, LUS10040420.G, LUS10019060.G, LUS10024366.G, LUS10024367.G, LUS10024368.G, LUS10024369.G, LUS10039317.G, LUS10009968.G, LUS10000217.G, LUS10019601.G, LUS10038718.G, LUS10038719.G, LUS10003585.G, LUS10003586.G, LUS10003587.G, LUS10000453.G, LUS10000193.G, LUS10020338.G, LUS10028378.G, LUS10018329.G, LUS10027560.G, LUS10038478.G, LUS10028377.G, LUS10010137.G, LUS10032794.G, LUS10017124.G, LUS10009215.G, LUS10009216.G, LUS10022997.G, LUS10023534.G, LUS10023535.G, LUS10032626.G, LUS10041828.G, LUS10041830.G, LUS10031949.G, LUS10041829.G, LUS10041831.G, LUS10035621.G, LUS10035618.G, LUS10035620.G, LUS10035624.G, LUS10035625.G, LUS10023333.G, LUS10036310.G, LUS10036311.G, LUS10036315.G, LUS10003408.G, LUS10036306.G, LUS10001868.G, LUS10000981.G, LUS10005172.G, LUS10010860.G, LUS10010861.G, LUS10010862.G, LUS10010863.G, LUS10010864.G, LUS10010866.G, LUS10037984.G, LUS10037985.G, LUS10038026.G, LUS10015147.G, LUS10014253.G, LUS10039764.G, LUS10033891.G, LUS10033892.G, LUS10003226.G, LUS10003227.G, LUS10003230.G, LUS10003231.G, LUS10040021.G

Identifier: PWY-6902
Pathway class: Chitin Degradation; Glycan Pathways
Evidence in the reference record: computational

Summary (from the reference record of this pathway):
General Background Chitin is the second most abundant biologically produced polymer (cellulose is the most abundant). Chitin is found in the cell walls of fungi, yeast and green algae, as well as the exoskeletons of crustaceans (including planktonic types) and insects. In the marine environment chitin is an abundant polysaccharide that is a source of carbon and nitrogen for marine organisms. Its degradation by several genera of marine chitinolytic bacteria is part of the cycling of nutrients in ocean water. In addition to ocean water, chitinase genes have been identified in bacteria from freshwater and saline lakes, estuaries, and soil. Within bacteria, the ability to degrade chitin appears to be limited to the Proteobacteria, Bacteroidetes, Actinobacteria and Firmicutes (in [PMID 17933912] and reviewed in [PMID 21607543]). Some bacterial species have been shown to contain multiple chitinase genes to efficiently utilize different forms of chitin and some of its by-products [PMID 16535505]. Chitin degradation is also important in the terrestrial environment where it is degraded by chitinolytic enzymes in plants, fungi, insects and mammals, as well as other bacteria. The pathway shown here is the beginning of the chitin catabolic pathway as studied in the family Vibrionaceae (the later part of the pathway is described in chitin derivatives degradation. However, since the enzymes EC 3.2.1.14, chitinase and EC 3.2.1.52, β-N-acetylhexosaminidase are also found in many other organisms, this segment of the pathway is potentially present in a wide taxonomic range. About This Pathway The chitin catabolic pathway has been studied in species of the genus Vibrio [PMID 1761533, 11850417, 17933912, 19553519]. The proposed pathway shown here for Vibrio cholerae and Vibrio furnissii involves a core set of genes that appear to be conserved in members of the family Vibrionaceae. The predicted gene functions are based on a combination of biochemical evidence in Vibrio species, microarray expression data, experimental evidence, and bioinformatic predictions [PMID 17933912]. Overall, chitin utilization is a highly complex process that has been divided into several stages (sensing, attachment, extracellular degradation, uptake and catabolism) and involves many genes [PMID 14699052, 14983042]. The overall pathway spans the extracellular space, periplasm, and cytosol. This pathway shows reactions that can occur in the extracellular space and periplasm, as proposed and summarized in [PMID 17933912]. The cytosolic reactions are shown in pathway chitin derivatives degradation as indicated by the pathway link. Several extracellular chitinases break down the chitin polymer into chitodextrins greater than two residues in length (N-acetyl-D-glucosamine oligosaccharides, GlcNAcn) [PMID 9791107, 14983042, 16535505]. These oligosaccharides are transported into the periplasm via a specific outer membrane known as chitoporin [PMID 10913115]. Any GlcNAc monomers (N-acetyl-D-glucosamine) or GlcNAc dimers (N,N'-diacetylchitobiose) are believed to enter via nonspecific outer membrane porins (not shown) [PMID 17933912]. In the periplasm, chitodextrinases [PMID 8969204] and β-N-acetylglucosaminidases [PMID 8969205] degrade the GlcNAc oligosaccharides to monomers and dimers. The dimer (N,N'-diacetylchitobiose) is transported across the inner membrane into the cytosol by an ABC-type transporter (as shown in pathway chitin derivatives degradation) [PMID 14699052, 8969203, 17933912]. The monomer (N-acetyl-D-glucosamine) can be transported across the inner membrane into the cytosol with concomitant phosphorylation to N-acetyl-D-glucosamine 6-phosphate by a PTSGlcNAc transporter (as shown in pathway chitin derivatives degradation) [PMID 8969209, 14699052, 17933912]. The Vibrio furnissii GlcNAc/Glc PTS permease has been partially characterized [PMID 8969209]. Although not shown in this pathway, it has been suggested that because some forms of natural chitin can contain deacetylated residues (see chitin deacetylase and [PMID 16878976]) partially deacetylated chitooligosaccharides might also be found in the periplasm ([PMID 17933912]). For example, the disaccharide GlcNAc-GlcN (N-acetyl-β-D-glucosaminyl-(1→4)-D-glucosamine) was proposed to be catabolized in the periplasm by a deacetylase (VC1280) [PMID 17933912]. However, the VC1280 enzyme (see chitin oligosaccharide deacetylase) was shown by [PMID 17884842] to be secreted into the extracellular medium. It was specific for the penultimate GlcNAc moiety at the nonreducing end of chitooligosaccharides, but its action on substrate GlcNAc-GlcN was not experimentally tested. If the proposed product (GlcN)2 (chitobiose) is present in the periplasm, it could undergo PTS transport into the cytosol with concomitant phosphorylation [PMID 14983042, 17933912] as shown in pathway chitin derivatives degradation. Some other Vibrio species such as Vibrio parahaemolyticus and Vibrio alginolyticus, contain a gene that encodes an extracellular chitin disaccharide deacetylase, EC 3.5.1.105 (see chitin oligosaccharide deacetylase and chitin disaccharide deacetylase for these organisms, respectively). These enzymes hydrolyze the acetamide bond at the reducing end residue of N,N'-diacetylchitobiose (the major hydrolysis product of extracellular chitinase) to produce extracellular GlcNAc-GlcN (N-acetyl-β-D-glucosaminyl-(1→4)-D-glucosamine). This latter compound has been shown in Vibrio parahaemolyticus to be a specific inducer of chitinolytic enzyme synthesis and also a chemotactic attractant in these organisms [PMID 19553519, 21575022]. Carnivorous Plants A few plants have specialized their physiology to consume and digest insects as a source of nutrients [PMID 20009546]. Several species of carnivorous plants are known, including Nepenthes, popularly known as the pitcher plant. These plants produce pitchers, specialized morphological adaptations geared to trap, retain and digest insects [PMID 21135573]. The pitchers contain a highly acidic fluid rich in digestive enzymes. Studies have shown that when a prey is trapped the pH in the pitcher fluid drops due to the activity of proton pumps [PMID 11525511]. Several enzymes have been reported in the pitcher fluid, including β-D-xylosidase, β-1,3-glucanase and chitinases. The chitinases are essential for the degradation of the hard chitin exteriors of the insect prey [PMID 18183948].
